A KEGG organism pathway
Organism: Pyrobaculum aerophilum (Prokaryotes > Archaea > Thermoproteota > Pyrobaculum)
Projected from a reference pathway through KEGG orthologs, so not all of it need apply to this organism.

Reactions
- 3-Oxopalmitoyl-CoA <=> Tetradecanoyl-CoA + Acetyl-CoA. Tetradecanoyl-CoA + Acetyl-CoA <=> CoA + 3-Oxopalmitoyl-CoA (R03991, EC 2.3.1.16). Catalysed by acetyl-CoA acyltransferase: PAE3656.
- 3-Oxotetradecanoyl-CoA <=> Lauroyl-CoA + Acetyl-CoA. Lauroyl-CoA + Acetyl-CoA <=> CoA + 3-Oxotetradecanoyl-CoA (R03858, EC 2.3.1.16). Catalysed by acetyl-CoA acyltransferase: PAE3656.
- 3-Oxododecanoyl-CoA <=> Decanoyl-CoA + Acetyl-CoA. Decanoyl-CoA + Acetyl-CoA <=> CoA + 3-Oxododecanoyl-CoA (R04742, EC 2.3.1.16). Catalysed by acetyl-CoA acyltransferase: PAE3656.
- 3-Oxodecanoyl-CoA <=> Octanoyl-CoA + Acetyl-CoA. Octanoyl-CoA + Acetyl-CoA <=> CoA + 3-Oxodecanoyl-CoA (R03778, EC 2.3.1.16). Catalysed by acetyl-CoA acyltransferase: PAE3656.
- 3-Oxooctanoyl-CoA <=> Hexanoyl-CoA + Acetyl-CoA. Hexanoyl-CoA + Acetyl-CoA <=> CoA + 3-Oxooctanoyl-CoA (R04747, EC 2.3.1.16). Catalysed by acetyl-CoA acyltransferase: PAE3656.
- 3-Oxohexanoyl-CoA <=> Butanoyl-CoA + Acetyl-CoA. Acetyl-CoA + Butanoyl-CoA <=> CoA + 3-Oxohexanoyl-CoA (R01177, EC 2.3.1.16, 2.3.1.9). Catalysed by acetyl-CoA C-acetyltransferase: PAE1220, PAE1377, PAE2183, PAE2471, PAE2486, PAE2488; acetyl-CoA acyltransferase: PAE3656.
- Acetoacetyl-CoA <=> Acetyl-CoA. 2 Acetyl-CoA <=> CoA + Acetoacetyl-CoA (R00238, EC 2.3.1.16, 2.3.1.9). Catalysed by acetyl-CoA C-acetyltransferase: PAE1220, PAE1377, PAE2183, PAE2471, PAE2486, PAE2488; acetyl-CoA acyltransferase: PAE3656.
- Hexadecanoic acid <=> Palmitoyl-CoA. ATP + Hexadecanoic acid + CoA <=> AMP + Palmitoyl-CoA + Diphosphate (R01280, EC 6.2.1.3). Catalysed by long-chain-fatty-acid---CoA ligase: PAE1379, PAE2466.
- Primary alcohol <=> Aldehyde. Primary alcohol + NAD+ <=> Aldehyde + NADH + H+ (R00623, EC 1.1.1.1). Catalysed by alcohol dehydrogenase: PAE2051; alcohol dehydrogenase, propanol-preferring: PAE2051, PAE2931.
- Aldehyde <=> Fatty acid. Aldehyde + NAD+ + H2O <=> Fatty acid + NADH + H+ (R00631, EC 1.2.1.3). Catalysed by aldehyde dehydrogenase (NAD+): PAE2480.

This pathway is Fatty acid degradation - Pyrobaculum aerophilum.
KEGG pathway pai00071
Class: Metabolism > Lipid metabolism

Modules complete in this genome
- beta-Oxidation, acyl-CoA synthesis (M00086)
